Glycolysis in Tamilnaduibacter salinus

Class: Carbohydrate degradation. Proteins placed by automatic annotation (unreviewed entries).

Sub-pathway: D-glyceraldehyde 3-phosphate and glycerone phosphate from D-glucose
Step 2 of 4: glucose-6-phosphate isomerase (EC 5.3.1.9). Genes: pgi (CF392_00185, A0A2A2I8Q7)
  alpha-D-glucose 6-phosphate = beta-D-fructose 6-phosphate [RHEA:11816]
Step 3 of 4: diphosphate--fructose-6-phosphate 1-phosphotransferase (EC 2.7.1.90). Genes: pfp (CF392_02240, A0A2A2I7B5)
  beta-D-fructose 6-phosphate + diphosphate = beta-D-fructose 1,6-bisphosphate + phosphate + H(+) [RHEA:13613]
Step 4 of 4: fructose-bisphosphate aldolase (EC 4.1.2.13). Genes: CF392_10715 (A0A2A2I1G8), CF392_09210 (A0A2A2I2F5)
  beta-D-fructose 1,6-bisphosphate = D-glyceraldehyde 3-phosphate + dihydroxyacetone phosphate [RHEA:14729]

Sub-pathway: D-glyceraldehyde 3-phosphate from glycerone phosphate
Step 1 of 1: triose-phosphate isomerase (EC 5.3.1.1). Genes: tpiA (CF392_03825, A0A2A2I6A8)
  D-glyceraldehyde 3-phosphate = dihydroxyacetone phosphate [RHEA:18585]

Sub-pathway: pyruvate from D-glyceraldehyde 3-phosphate
Step 2 of 5: phosphoglycerate kinase (EC 2.7.2.3). Genes: pgk (CF392_09215, A0A2A2I324)
  (2R)-3-phosphoglycerate + ATP = (2R)-3-phospho-glyceroyl phosphate + ADP [RHEA:14801]
Step 3 of 5: phosphoglycerate mutase (2,3-diphosphoglycerate-dependent) (EC 5.4.2.11); phosphoglycerate mutase (2,3-diphosphoglycerate-independent) (EC 5.4.2.12). Genes: gpmI (CF392_05065, A0A2A2I4B9)
  (2R)-2-phosphoglycerate = (2R)-3-phosphoglycerate [RHEA:15901]
